One subsystem of Gut microbiome atlas model msp_1173c, a genome-scale metabolic model of unclassified Oscillospiraceae (metagenomic species pangenome msp_1173c): 4 reactions.
The model file names no subsystems; reactions are grouped by the subsystem or pathway that their identifiers have in BiGG, VMH, KEGG or MetaCyc, so a group may be only a fragment of its pathway.

1. glutathione:NADP+ oxidoreductase, EC 1.6.4.2, 1.8.1.7
   NADPH + H+ + Oxidized glutathione -> NADP + 2 GSH  (cytosol)

2. glutathione hydralase (periplasmic), EC 2.3.2.2, 3.4.11.4
   H2O + GSH <-> L-Glutamate + Cys-Gly  (cytosol)

3. membrane alanyl aminopeptidase, EC 3.4.11.2, 3.4.11.1, 3.4.11.23, 3.4.13.3
   H2O + Cys-Gly <-> Glycine + L-Cysteine  (cytosol)

4. Isocitrate:NADP+ oxidoreductase (decarboxylating), EC 1.1.1.42
   NADP + Isocitrate -> NADPH + CO2 + 2-Oxoglutarate  (cytosol)

Subsystem: Glutathione metabolism